Chlorocyclohexane and chlorobenzene degradation - Mycolicibacterium poriferae
KEGG pathway mpof00361
Organism: Mycolicibacterium poriferae (Prokaryotes > Bacteria > Actinomycetota > Mycolicibacterium)
The steps and any description are KEGG's general ones. This genome's genes are matched to them by orthology.
Class: Metabolism > Xenobiotics biodegradation and metabolism

[Reactions]
  1,3,4,6-Tetrachloro-1,4-cyclohexadiene => 2,4,5-Trichloro-2,5-cyclohexadiene-1-ol. 1,3,4,6-Tetrachloro-1,4-cyclohexadiene + H2O <=> 2,4,5-Trichloro-2,5-cyclohexadiene-1-ol + Hydrochloric acid (R05369, EC 3.8.1.5). Catalysed by haloalkane dehalogenase: dhaA (MPOR_27000), dhmA1 (MPOR_50510).
  2,4,5-Trichloro-2,5-cyclohexadiene-1-ol => 2,5-Dichloro-2,5-cyclohexadiene-1,4-diol. 2,4,5-Trichloro-2,5-cyclohexadiene-1-ol + H2O <=> 2,5-Dichloro-2,5-cyclohexadiene-1,4-diol + Hydrochloric acid (R05370, EC 3.8.1.5). Catalysed by haloalkane dehalogenase: dhaA, dhmA1.
  2,5-Dichloro-carboxymethylenebut-2-en-4-olide => 2,5-Dichloro-4-oxohex-2-enedioate. 2,5-Dichloro-carboxymethylenebut-2-en-4-olide + H2O <=> 2,5-Dichloro-4-oxohex-2-enedioate (R06835, EC 3.1.1.45). Catalysed by carboxymethylenebutenolidase: MPOR_04940, MPOR_26960, MPOR_34280, MPOR_47520.
  Chloroacetic acid => Glycolate. Chloroacetic acid + H2O <=> Glycolate + Hydrochloric acid (R05287, EC 3.8.1.2). Catalysed by 2-haloacid dehalogenase: MPOR_06800, dehII (MPOR_30490).
  cis-2-Chloro-4-carboxymethylenebut-2-en-1,4-olide => 2-Chloromaleylacetate. cis-2-Chloro-4-carboxymethylenebut-2-en-1,4-olide + H2O <=> 2-Chloromaleylacetate (R05511, EC 3.1.1.45). Catalysed by carboxymethylenebutenolidase: MPOR_04940, MPOR_26960, MPOR_34280, MPOR_47520.
  trans-4-Carboxymethylenebut-2-en-4-olide => 2-Maleylacetate. trans-4-Carboxymethylenebut-2-en-4-olide + H2O <=> 2-Maleylacetate (R06838, EC 3.1.1.45). Catalysed by carboxymethylenebutenolidase: MPOR_04940, MPOR_26960, MPOR_34280, MPOR_47520.
  cis-4-Carboxymethylenebut-2-en-4-olide => 2-Maleylacetate. cis-4-Carboxymethylenebut-2-en-4-olide + H2O <=> 2-Maleylacetate (R03893, EC 3.1.1.45). Catalysed by carboxymethylenebutenolidase: MPOR_04940, MPOR_26960, MPOR_34280, MPOR_47520.
  Protoanemonin => cis-Acetylacrylate. Protoanemonin + H2O <=> cis-Acetylacrylate (R05510, EC 3.1.1.45). Catalysed by carboxymethylenebutenolidase: MPOR_04940, MPOR_26960, MPOR_34280, MPOR_47520.
  beta-1,2,3,4,5,6-Hexachlorocyclohexane => beta-2,3,4,5,6-Pentachlorocyclohexanol. beta-1,2,3,4,5,6-Hexachlorocyclohexane + H2O <=> beta-2,3,4,5,6-Pentachlorocyclohexanol + Hydrochloric acid (R07669, EC 3.8.1.5). Catalysed by haloalkane dehalogenase: dhaA, dhmA1.
  beta-2,3,4,5,6-Pentachlorocyclohexanol => beta-2,3,5,6-Tetrachloro-1,4-cyclohexanediol. beta-2,3,4,5,6-Pentachlorocyclohexanol + H2O <=> beta-2,3,5,6-Tetrachloro-1,4-cyclohexanediol + Hydrochloric acid (R07670, EC 3.8.1.5). Catalysed by haloalkane dehalogenase: dhaA, dhmA1.
  2,3,5-Trichlorodienelactone => 2,3,5-Trichloromaleylacetate. 2,3,5-Trichlorodienelactone + H2O <=> 2,3,5-Trichloromaleylacetate (R09136, EC 3.1.1.45). Catalysed by carboxymethylenebutenolidase: MPOR_04940, MPOR_26960, MPOR_34280, MPOR_47520.
